Organism: Marinobacter santoriniensis NKSG1. Proteins placed by automatic annotation (unreviewed entries).

Sub-pathway: pyridoxal 5'-phosphate from pyridoxine 5'-phosphate
Step 1 of 1: pyridoxal 5'-phosphate synthase (EC 1.4.3.5). Genes: pdxH (MSNKSG1_15641, M7CML2)
  pyridoxine 5'-phosphate + O2 = pyridoxal 5'-phosphate + H2O2 [RHEA:15149]
  pyridoxamine 5'-phosphate + O2 + H2O = pyridoxal 5'-phosphate + H2O2 + NH4(+) [RHEA:15817]

Pathway: pyridoxal 5'-phosphate salvage (cofactor metabolism) in Marinobacter santoriniensis NKSG1.
